# Sulfur metabolism - Marinobacter shengliensis
KEGG pathway mshe00920
Organism: Marinobacter shengliensis (Prokaryotes > Bacteria > other Gammaproteobacteria > Marinobacter)
Projected from a reference pathway through KEGG orthologs, so not all of it need apply to this organism.
Class: Metabolism > Energy metabolism

## Assimilatory sulfate reduction, sulfate => H2S (module M00176, complete in this genome)
Step 1: Sulfate <=> Adenylyl sulfate. ATP + Sulfate <=> Diphosphate + Adenylyl sulfate (R00529, EC 2.7.7.4). Catalysed by sulfate adenylyltransferase subunit 1: MAALD49_25710, cysNC (MAALD49_27120); sulfate adenylyltransferase subunit 2: cysD (MAALD49_25720), cysD (MAALD49_27110).
Step 2: Adenylyl sulfate => 3'-Phosphoadenylyl sulfate. ATP + Adenylyl sulfate <=> ADP + 3'-Phosphoadenylyl sulfate (R00509, EC 2.7.1.25). Catalysed by adenylylsulfate kinase: cysC (MAALD49_25700).
Step 3: 3'-Phosphoadenylyl sulfate => Sulfite. Thioredoxin + 3'-Phosphoadenylyl sulfate <=> Thioredoxin disulfide + Sulfite + Adenosine 3',5'-bisphosphate (R02021, EC 1.8.4.8). Catalysed by phosphoadenosine phosphosulfate reductase: cysH (MAALD49_18810).
Step 4: Sulfite <=> Hydrogen sulfide. Hydrogen sulfide + 3 NADP+ + 3 H2O <=> Sulfite + 3 NADPH + 3 H+ (R00858, EC 1.8.1.2). Catalysed by sulfite reductase (NADPH) flavoprotein alpha-component: MAALD49_04660; sulfite reductase (NADPH) hemoprotein beta-component: cysI (MAALD49_19350).

## Dimethylsulfoniopropionate (DMSP) degradation, demethylation pathway, DMSP => methanethiol (module M00990, partly present)
Step 1: S,S-Dimethyl-beta-propiothetin => 3-(Methylthio)propanoate. Reaction R10333. No gene is listed for this step.
Step 2: 3-(Methylthio)propanoate => 3-(Methylthio)propanoyl-CoA. ATP + 3-(Methylthio)propanoate + CoA <=> AMP + Diphosphate + 3-(Methylthio)propanoyl-CoA (R10820, EC 6.2.1.44). Catalysed by 3-(methylthio)propionyl---CoA ligase: MAALD49_03970, MAALD49_13090, MAALD49_20360.
Step 3: 3-(Methylthio)propanoyl-CoA => 3-(Methylthio)acryloyl-CoA. 3-(Methylthio)propanoyl-CoA + Acceptor <=> 3-(Methylthio)acryloyl-CoA + Reduced acceptor (R11130, EC 1.3.99.41). Catalysed by 3-(methylsulfanyl)propanoyl-CoA dehydrogenase: MAALD49_03990, MAALD49_27260, MAALD49_27270, MAALD49_39070.
Step 4: 3-(Methylthio)acryloyl-CoA => Methanethiol + Acetaldehyde. Reaction R10936. No gene is listed for this step.

## Further reactions
- L-Serine => O-Acetyl-L-serine. L-Serine + Acetyl-CoA <=> O-Acetyl-L-serine + CoA (R00586, EC 2.3.1.30). Catalysed by serine O-acetyltransferase: MAALD49_22160, MAALD49_25840.
- Thiosulfate => Sulfate. Thiosulfate + 5 H2O + 8 Ferricytochrome c <=> 2 Sulfate + 8 Ferrocytochrome c + 10 H+ (R10151). Catalysed by sulfur-oxidizing protein SoxY: MAALD49_35200.
- Hydrogen sulfide => Sulfur. Hydrogen sulfide + 2 Ferricytochrome c <=> Sulfur + 2 Ferrocytochrome c + 2 H+ (R09499, EC 1.8.2.3). Catalysed by sulfide dehydrogenase [flavocytochrome c] flavoprotein chain: MAALD49_35180; cytochrome subunit of sulfide dehydrogenase: fccA (MAALD49_35170).
- 3'-Phosphoadenylyl sulfate => Adenylyl sulfate. 3'-Phosphoadenylyl sulfate + H2O <=> Adenylyl sulfate + Orthophosphate (R00508, EC 3.1.3.7). Catalysed by 3'(2'), 5'-bisphosphate nucleotidase: cysQ (MAALD49_26390).
- Sulfite => Sulfate. Sulfite + Oxygen + H2O <=> Sulfate + Hydrogen peroxide (R00533, EC 1.8.3.1). Catalysed by sulfite oxidase: MAALD49_33400.
- O-Succinyl-L-homoserine + Hydrogen sulfide => Succinate + L-Homocysteine. O-Succinyl-L-homoserine + Hydrogen sulfide <=> L-Homocysteine + Succinate (R01288, EC 2.5.1.-). Catalysed by O-succinylhomoserine sulfhydrylase: metZ (MAALD49_19120).
- Hydrogen sulfide => Polysulfide. n Hydrogen sulfide + n Quinone <=> Polysulfide + n Hydroquinone (R10152, EC 1.8.5.4). Catalysed by sulfide:quinone oxidoreductase: MAALD49_23550.
- L-Homoserine => O-Succinyl-L-homoserine. Succinyl-CoA + L-Homoserine <=> CoA + O-Succinyl-L-homoserine (R01777, EC 2.3.1.46). Catalysed by homoserine O-acetyltransferase/O-succinyltransferase: metX (MAALD49_05940).

## Other genes on the map
- cysP (MAALD49_20920): thiosulfate transporter subunit [K02048]
- cysT (MAALD49_20930): sulfate ABC transporter permease subunit CysT [K02046]
- cysW (MAALD49_20940): sulfate/thiosulfate transporter permease subunit [K02047]
- cysA1 (MAALD49_20950): sulfate/thiosulfate import ATP-binding protein CysA 1 [K02045; EC 7.3.2.3]

## Modules complete in this genome
- Assimilatory sulfate reduction, sulfate => H2S (M00176)
- Sulfide oxidation, sulfide => sulfur (M00985)
